Retrograde neurotrophin signalling

Organism: Bos taurus
Source: Reactome R-BTA-177504

Inferred computationally, by protein orthology, from the curated human pathway; names of forms and residue numbers follow that pathway's proteins.

Part of: Signaling by NTRK1 (TRKA)

Steps:

Reaction 1: Axonal transport of NGF:Trk complexes
Inputs: Activated TrkA receptor complex:Clathrin-coated vesicle:Endophilin
Outputs: Activated TrkA receptor complex:Clathrin-coated vesicle:Endophilin
Location: plasma membrane
Enzyme or catalyst: DNAL4, microtubule motor activity
Where:
  Activated TrkA receptor complex:Clathrin-coated vesicle:Endophilin = complex of SH3GL2, Activated TrkA receptor complex, Clathrin:AP-2 complex
  Activated TrkA receptor complex = complex of mature beta-NGF homodimer, 2 p-5Y-NTRK1
  mature beta-NGF homodimer = complex of 2 NGF
  p-5Y-NTRK1: with O4'-phospho-L-tyrosine at 496, O4'-phospho-L-tyrosine at 676, O4'-phospho-L-tyrosine at 680, O4'-phospho-L-tyrosine at 681, O4'-phospho-L-tyrosine at 791
  Clathrin:AP-2 complex = complex of AP-2 complex, Clathrin
  AP-2 complex = complex of Adaptor protein complex 2 (AP-2) large adaptins, AP2M1, AP2S1, AP2B1
  Adaptor protein complex 2 (AP-2) large adaptins = any of AP2A1, AP2A2(1-939)
  Clathrin = complex of 3 CLTC, 3 CLTA
Evidence (PubMed): 11157096

Genes (11): AP2A1, AP2A2, AP2B1, AP2M1, AP2S1, CLTA, CLTC, DNAL4, NGF, NTRK1, SH3GL2